Organism: Cucumis sativus L.
Source: MapMan bin assignment (PLAZA 5.0)

Genes assigned to this bin (1):
- CsaV3_2G028080

MapMan bin: Cellular respiration > tricarboxylic acid cycle > succinate dehydrogenase complex > components > component SDH5
Identifier: 2.3.6.1.5
Parent bin: Cellular respiration > tricarboxylic acid cycle > succinate dehydrogenase complex > components
